Organism: Paralysiella testudinis 26B, genome GCF_016894345.1 (Betaproteobacteria); 1 of 6 orthologous groups of one pathway present.

- RnfB, Na+-translocating ferredoxin:NAD+ oxidoreductase RNF, RnfB subunit (COG2878; EC 7.2.1.2): JQU52_RS13590 (WP_230338997.1, 275 aa)
Not found in this genome: RnfA (COG4657), RnfC (COG4656), RnfD (COG4658), RnfE (COG4660), RnfG (COG4659)

Pathway or system: Na+-translocating Fd:NADH oxidoreductase.
